L-cysteine biosynthesis in Mesorhizobium tianshanense

Class: Amino-acid biosynthesis. Proteins placed by automatic annotation (unreviewed entries).

Sub-pathway: L-cysteine from L-serine
Step 1 of 2: serine O-acetyltransferase (EC 2.3.1.30). Genes: IQ26_01269 (A0A562P8V3)
  L-serine + acetyl-CoA = O-acetyl-L-serine + CoA [RHEA:24560]
